Organism: Thermoleophilum album. Proteins placed by automatic annotation (unreviewed entries).

Sub-pathway: phenylpyruvate from prephenate
Step 1 of 1: prephenate dehydratase (EC 4.2.1.51). Genes: pheA (SAMN02745716_0647, A0A1H6FLH4)
  prephenate + H(+) = 3-phenylpyruvate + CO2 + H2O [RHEA:21648]

Pathway: L-phenylalanine biosynthesis (amino-acid biosynthesis) in Thermoleophilum album.
